Folate biosynthesis in Paraneptunicella aestuarii NBU2194

Genome GCF_019900845.1 (Gammaproteobacteria); 8 of 9 orthologous groups present.

- FolE, GTP cyclohydrolase I (COG0302; EC 3.5.4.16): KIH87_RS18115 (WP_232359253.1, 184 aa)
- NIF3, GTP cyclohydrolase II (COG0327; EC 3.5.4.16): KIH87_RS10845 (WP_232357898.1, 251 aa)
- PhoA, Alkaline phosphatase (COG1785; EC 3.1.3.1): KIH87_RS06955 (WP_232360811.1, 636 aa), KIH87_RS06960 (WP_232360812.1, 526 aa)
- FolB, Dihydroneopterin aldolase (COG1539; EC 4.1.2.25): KIH87_RS11530 (WP_232358019.1, 120 aa), KIH87_RS15255 (WP_232358712.1, 121 aa)
- FolK, 7,8-dihydro-6-hydroxymethylpterin-pyrophosphokinase (COG0801; EC 2.7.6.3): KIH87_RS15250 (WP_232358711.1, 162 aa), KIH87_RS17850 (WP_232359202.1, 168 aa)
- FolP, Dihydropteroate synthase (COG0294; EC 2.5.1.15): KIH87_RS05915 (WP_232360615.1, 272 aa)
- FolC, Folylpolyglutamate synthase/Dihydrofolate synthase (COG0285; EC 6.3.2.12;EC 6.3.2.17): KIH87_RS08580 (WP_232361117.1, 429 aa)
- FolA, Dihydrofolate reductase (COG0262; EC 1.5.1.3): KIH87_RS15990 (WP_232358854.1, 162 aa)
Not found in this genome: FolE2 (COG1469)
